Protein homeostasis > proteolysis > metallopeptidase activities > FtsH endopeptidase activities > FtsH mitochondrial protease complexes
Erigeron canadensis, MapMan bin assignment (PLAZA 5.0)

Identifier: 19.4.5.8.1
Parent bin: Protein homeostasis > proteolysis > metallopeptidase activities > FtsH endopeptidase activities
Child terms with annotated genes: Protein homeostasis > proteolysis > metallopeptidase activities > FtsH endopeptidase activities > FtsH mitochondrial protease complexes > component FtsH4/11 (3); Protein homeostasis > proteolysis > metallopeptidase activities > FtsH endopeptidase activities > FtsH mitochondrial protease complexes > FtsH3/10 matrix-AAA protease heterodimers (3)

Protein homeostasis > proteolysis > metallopeptidase activities > FtsH endopeptidase activities > FtsH mitochondrial protease complexes > component FtsH4/11 (3):
- ECA233G2186
- ECA238G4119
- ECA240G3295

Protein homeostasis > proteolysis > metallopeptidase activities > FtsH endopeptidase activities > FtsH mitochondrial protease complexes > FtsH3/10 matrix-AAA protease heterodimers (3):
- ECA247G0932
- ECA248G1873
- ECA234G3699
